Organism: Sinorhizobium sojae CCBAU 05684. Proteins placed by automatic annotation (unreviewed entries).

Sub-pathway: heme O from protoheme
Step 1 of 1: heme o synthase (EC 2.5.1.141). Genes: ctaB (SJ05684_c05100, A0A249P7Y0)
  heme b + (2E,6E)-farnesyl diphosphate + H2O = Fe(II)-heme o + diphosphate [RHEA:28070]

Pathway: heme O biosynthesis (porphyrin-containing compound metabolism) in Sinorhizobium sojae CCBAU 05684.
